Pathway: Other types of O-glycan biosynthesis - Saccoglossus kowalevskii (acorn worm)
KEGG pathway sko00514
Organism: Saccoglossus kowalevskii (acorn worm) (Eukaryotes > Animals > other Deuterostomes > Hemichordates)
Derived from the reference map by orthology, which does not show that the pathway is active here.
Class: Metabolism > Glycan biosynthesis and metabolism

Reactions:
UDP-alpha-D-galactose + Procollagen 5-hydroxy-L-lysine <=> UDP + 5-(D-Galactosyloxy)-L-lysine-procollagen (R03380, EC 2.4.1.50). Catalysed by collagen beta-1,O-galactosyltransferase: 100378316.
UDP-N-acetyl-D-galactosamine + [Protein]-L-serine <=> UDP + Tn antigen (R05907, EC 2.4.1.41). Catalysed by polypeptide N-acetylgalactosaminyltransferase: 100366975, 100367329, 100370064, 100370212, 100370861, 100370867, 100372812, 100372853, 100373003, 100373147, 100374821, 100378373, 100378995, 102803164, 102806895.
UDP-D-galactose + Tn antigen <=> UDP + Thomsen-Friedenreich antigen (R05908, EC 2.4.1.122). Catalysed by glycoprotein-N-acetylgalactosamine 3-beta-galactosyltransferase: 100367212, 100368362, 100375103, 100375246.
Dolichyl phosphate D-mannose + [Protein]-L-serine <=> Dolichyl phosphate + G13027 (R07620, EC 2.4.1.109). Catalysed by dolichyl-phosphate-mannose-protein mannosyltransferase: 102803949.
UDP-D-xylose + G13051 <=> UDP + G03532 (R09290, EC 2.4.2.42). Catalysed by UDP-D-xylose:beta-D-glucoside alpha-1,3-D-xylosyltransferase: 100377710, 102803288.
GDP-L-fucose + [Protein]-L-serine <=> GDP + G13052 (R09295, EC 2.4.1.221). Catalysed by peptide-O-fucosyltransferase: 100368013, 100368312, 100368416, 100370283, 100378227.
UDP-N-acetyl-D-glucosamine + G13052 <=> UDP + G13053 (R09296, EC 2.4.1.222). Catalysed by fringe: fng (100653401).
UDP-N-acetyl-D-glucosamine + [Protein]-L-serine <=> UDP + G12573 (R09304, EC 2.4.1.255). Catalysed by protein O-GlcNAc transferase: 100370331; EGF domain-specific O-GlcNAc transferase: 100372242.
UDP-D-glucose + G13052 <=> UDP + G10981 (R09316, EC 2.4.1.-). Catalysed by UDP-glucose:O-linked fucose beta-1,3-glucosyltransferase: 100368558.
UDP-D-xylose + G03532 <=> UDP + G10913 (R12637, EC 2.4.2.62). Catalysed by xylosyl alpha-1,3-xylosyltransferase: 100375634.
